Pathway: Carbon fixation pathways in prokaryotes - Thiomicrospira sp. S5
KEGG pathway thio00720
Organism: Thiomicrospira sp. S5 (Prokaryotes > Bacteria > other Gammaproteobacteria > Thiomicrospira)
The steps and any description are KEGG's general ones. This genome's genes are matched to them by orthology.
Class: Metabolism > Energy metabolism

Phosphate acetyltransferase-acetate kinase pathway, acetyl-CoA => acetate (module M00579, complete in this genome)
1) Acetyl-CoA <=> Acetyl phosphate. Acetyl-CoA + Orthophosphate <=> CoA + Acetyl phosphate (R00230, EC 2.3.1.8). Catalysed by phosphate acetyltransferase: AYJ59_12790.
2) Acetyl phosphate <=> Acetate. ATP + Acetate <=> ADP + Acetyl phosphate (R00315, EC 2.7.2.1). Catalysed by acetate kinase: AYJ59_12795.

Reductive citrate cycle (Arnon-Buchanan cycle) (module M00173, partly present)
1) Acetyl-CoA => Pyruvate. 2 Reduced ferredoxin + Acetyl-CoA + CO2 + 2 H+ <=> 2 Oxidized ferredoxin + Pyruvate + CoA (R01196, EC 1.2.7.11). Catalysed by 2-oxoglutarate/2-oxoacid ferredoxin oxidoreductase subunit alpha: AYJ59_04725; 2-oxoglutarate/2-oxoacid ferredoxin oxidoreductase subunit beta: AYJ59_04720.
2) Pyruvate => Phosphoenolpyruvate. ATP + Pyruvate + H2O <=> AMP + Phosphoenolpyruvate + Orthophosphate (R00199, EC 2.7.9.2). Catalysed by pyruvate, water dikinase: AYJ59_07350.
3) Phosphoenolpyruvate => Oxaloacetate. Orthophosphate + Oxaloacetate <=> H2O + Phosphoenolpyruvate + CO2 (R00345, EC 4.1.1.31). Catalysed by phosphoenolpyruvate carboxylase: AYJ59_05725.
4) Oxaloacetate => (S)-Malate. Reaction R00342. No gene is listed for this step.
5) (S)-Malate <=> Fumarate. (S)-Malate <=> Fumarate + H2O (R01082, EC 4.2.1.2). Catalysed by fumarate hydratase, class II: aspA (AYJ59_06405).
6) Fumarate <=> Succinate. Quinone + Succinate <=> Hydroquinone + Fumarate (R02164, EC 1.3.5.1). Catalysed by succinate dehydrogenase flavoprotein subunit: AYJ59_01860; succinate dehydrogenase iron-sulfur subunit: AYJ59_01865; succinate dehydrogenase cytochrome b subunit: AYJ59_01850; succinate dehydrogenase membrane anchor subunit: AYJ59_01855.
7) Succinate => Succinyl-CoA. ATP + Succinate + CoA <=> ADP + Orthophosphate + Succinyl-CoA (R00405, EC 6.2.1.5). Catalysed by succinyl-CoA synthetase alpha subunit: AYJ59_06465; succinyl-CoA synthetase beta subunit: sucC (AYJ59_06460).
8) Succinyl-CoA => 2-Oxoglutarate. 2 Reduced ferredoxin + Succinyl-CoA + CO2 + 2 H+ <=> 2 Oxidized ferredoxin + 2-Oxoglutarate + CoA (R01197, EC 1.2.7.11, 1.2.7.3). Catalysed by 2-oxoglutarate/2-oxoacid ferredoxin oxidoreductase subunit alpha: AYJ59_04725; 2-oxoglutarate/2-oxoacid ferredoxin oxidoreductase subunit beta: AYJ59_04720.
9) 2-Oxoglutarate => Isocitrate. Isocitrate + NADP+ <=> 2-Oxoglutarate + CO2 + NADPH + H+ (R00267, EC 1.1.1.42). Catalysed by isocitrate dehydrogenase: AYJ59_07825.
10) Isocitrate => cis-Aconitate. Reaction R01900. No gene is listed for this step.
11) cis-Aconitate => Citrate. Reaction R01325. No gene is listed for this step.
12) Citrate => (3S)-Citryl-CoA. Reaction R01322. No gene is listed for this step.
13) (3S)-Citryl-CoA => Oxaloacetate + Acetyl-CoA. Reaction R00354. No gene is listed for this step.

Further reactions
  Acetyl-CoA => Malonyl-CoA. ATP + Acetyl-CoA + HCO3- <=> ADP + Orthophosphate + Malonyl-CoA (R00742, EC 6.4.1.2). Catalysed by acetyl-CoA carboxylase, biotin carboxylase subunit: AYJ59_10985; acetyl-CoA carboxylase carboxyl transferase subunit alpha: AYJ59_06925; acetyl-CoA carboxylase carboxyl transferase subunit beta: AYJ59_09225; acetyl-CoA carboxylase biotin carboxyl carrier protein: AYJ59_10980.
  10-Formyltetrahydrofolate => 5,10-Methenyltetrahydrofolate. 5,10-Methenyltetrahydrofolate + H2O <=> 10-Formyltetrahydrofolate + H+ (R01655, EC 3.5.4.9). Catalysed by methylenetetrahydrofolate dehydrogenase (NADP+) / methenyltetrahydrofolate cyclohydrolase: AYJ59_02905, AYJ59_03875, AYJ59_09735.
  5,10-Methenyltetrahydrofolate => 5,10-Methylenetetrahydrofolate. 5,10-Methylenetetrahydrofolate + NADP+ <=> 5,10-Methenyltetrahydrofolate + NADPH (R01220, EC 1.5.1.5). Catalysed by methylenetetrahydrofolate dehydrogenase (NADP+) / methenyltetrahydrofolate cyclohydrolase: AYJ59_02905, AYJ59_03875, AYJ59_09735.
  5,10-Methylenetetrahydrofolate => 5-Methyltetrahydrofolate. 5-Methyltetrahydrofolate + NAD+ <=> 5,10-Methylenetetrahydrofolate + NADH + H+ (R07168, EC 1.5.1.54). Catalysed by methylenetetrahydrofolate reductase (NADH): AYJ59_03110, AYJ59_04080.
  Acetate => Acetyl-CoA. ATP + Acetate + CoA <=> AMP + Diphosphate + Acetyl-CoA (R00235, EC 6.2.1.1). Catalysed by acetyl-CoA synthetase: AYJ59_07770.

Other genes on the map
  AYJ59_07555: aconitate hydratase

Modules complete in this genome
  Phosphate acetyltransferase-acetate kinase pathway, acetyl-CoA => acetate (M00579)
